A KEGG organism pathway
Organism: Bizionia sp. M204 (Prokaryotes > Bacteria > Bacteroidota > Bizionia)
Derived from the reference map by orthology, which does not show that the pathway is active here.

## Reaction sequence 1
Step 1: D-Fructose 6-phosphate <=> D-Mannose 6-phosphate. D-Mannose 6-phosphate <=> D-Fructose 6-phosphate (R00772, EC 5.3.1.8). Catalysed by mannose-6-phosphate isomerase: GMA17_08640.
Step 2: D-Mannose 6-phosphate <=> D-Mannose 1-phosphate (R01818, EC 5.4.2.8). Catalysed by phosphomannomutase: glmM (GMA17_02865).
Step 3: D-Mannose 1-phosphate => GDP-mannose. GTP + D-Mannose 1-phosphate <=> Diphosphate + GDP-mannose (R00885, EC 2.7.7.13). Catalysed by mannose-1-phosphate guanylyltransferase: GMA17_09170.

## Reaction sequence 2
Step 1: GDP-mannose => GDP-4-dehydro-6-deoxy-D-mannose. GDP-mannose <=> GDP-4-dehydro-6-deoxy-D-mannose + H2O (R00888, EC 4.2.1.47). Catalysed by GDPmannose 4,6-dehydratase: gmd (GMA17_08120).
Step 2: GDP-4-dehydro-6-deoxy-D-mannose => GDP-L-fucose. GDP-L-fucose + NADP+ <=> GDP-4-dehydro-6-deoxy-D-mannose + NADPH + H+ (R05692, EC 1.1.1.271). Catalysed by GDP-L-fucose synthase: GMA17_08115.

## Further reactions
  D-Fructose 6-phosphate => D-Fructose 1,6-bisphosphate. ATP + D-Fructose 6-phosphate <=> ADP + D-Fructose 1,6-bisphosphate (R00756, EC 2.7.1.11). Catalysed by 6-phosphofructokinase 1: pfkA (GMA17_03985), GMA17_05960.
  D-Fructose 1,6-bisphosphate => D-Fructose 6-phosphate. D-Fructose 1,6-bisphosphate + H2O <=> D-Fructose 6-phosphate + Orthophosphate (R00762, EC 3.1.3.11). Catalysed by fructose-1,6-bisphosphatase I: GMA17_14195.
  D-Fructose 1,6-bisphosphate <=> D-Glyceraldehyde 3-phosphate. D-Fructose 1,6-bisphosphate <=> Glycerone phosphate + D-Glyceraldehyde 3-phosphate (R01068, EC 4.1.2.13). Catalysed by fructose-bisphosphate aldolase, class II: fbaA (GMA17_10025); fructose-bisphosphate aldolase, class I: GMA17_05945.
  D-Glyceraldehyde 3-phosphate <=> Glycerone phosphate (R01015, EC 5.3.1.1). Catalysed by triosephosphate isomerase (TIM): GMA17_01410.
  D-Fructose 1-phosphate <=> Glycerone phosphate + D-Glyceraldehyde (R02568, EC 4.1.2.13). Catalysed by fructose-bisphosphate aldolase, class II: fbaA; fructose-bisphosphate aldolase, class I: GMA17_05945.
  D-Allose 6-phosphate <=> D-Allulose 6-phosphate (R09030, EC 5.3.1.6). Catalysed by ribose 5-phosphate isomerase B: rpiB (GMA17_13040).

## Compounds on the reference map, across all species
D-Fructose 6-phosphate; D-Fructose; GDP-mannose; Glycerone phosphate; D-Glyceraldehyde 3-phosphate; D-Mannose; (S)-Lactate; L-Sorbose; alpha-D-Glucose; D-Mannose 6-phosphate; GDP-L-fucose; D-Fructose 1,6-bisphosphate; Mannitol; (S)-Lactaldehyde; Mannan; L-Rhamnose; D-Glyceraldehyde; D-Mannose 1-phosphate; D-Mannitol 1-phosphate; beta-D-Fructose 2,6-bisphosphate; D-Sorbitol; L-Rhamnulose; GDP-D-mannuronate; L-Fucose; D-Fructose 1-phosphate; Sorbitol 6-phosphate; L-Fuculose 1-phosphate; L-Rhamnulose 1-phosphate; GDP-4-dehydro-6-deoxy-D-mannose; Fructan; D-Allose; L-Fuconate; L-Fuculose; (Alginate)n; L-Rhamnonate; L-Rhamnofuranose; 1,4-beta-D-Mannan; Sorbose 1-phosphate; D-Allose 6-phosphate; GDP-6-deoxy-D-talose; L-Fucose 1-phosphate; L-Rhamnono-1,4-lactone; GDP-6-deoxy-D-mannose; beta-D-Fructose 2-phosphate; 2-Dehydro-3-deoxy-L-fuconate; 2-Dehydro-3-deoxy-L-rhamnonate; (beta-D-Mannuronate)n; Oligouronide with 4-deoxy-alpha-L-erythro-hex-4-enopyranuronosyl group; ADP-mannose; 2-(alpha-D-Mannosyl)-3-phosphoglycerate; 2-O-(alpha-D-Mannosyl)-D-glycerate; L-Fucono-1,5-lactone; D-Allulose 6-phosphate; 2,4-Diketo-3-deoxy-L-fuconate; beta-L-Fucopyranose

The pathway described above: Fructose and mannose metabolism - Bizionia sp. M204
KEGG pathway bia00051
Class: Metabolism > Carbohydrate metabolism

## Modules complete in this genome
  GDP-L-Fuc biosynthesis, GDP-Man => GDP-L-Fuc (M01016)
  GDP-Man biosynthesis, Fru-6P => GDP-Man (M01000)

## Related pathways
  Glycolysis / Gluconeogenesis; Galactose metabolism; Ascorbate and aldarate metabolism; Amino sugar and nucleotide sugar metabolism; Pyruvate metabolism
